# Carotenoid biosynthesis - Flavobacteriaceae bacterium AU392
KEGG pathway fbq00906
Organism: Flavobacteriaceae bacterium AU392 (Prokaryotes > Bacteria > Bacteroidota > unclassified Flavobacteriaceae)
Projected from a reference pathway through KEGG orthologs, so not all of it need apply to this organism.
Class: Metabolism > Metabolism of terpenoids and polyketides

[Zeaxanthin biosynthesis, lycopene => beta-carotene => zeaxanthin (module M01045, partly present)]
(1) Lycopene => gamma-Carotene. Reaction R05341. No gene is listed for this step.
(2) gamma-Carotene => beta-Carotene. Reaction R03824. No gene is listed for this step.
(3) beta-Carotene => beta-Cryptoxanthin. beta-Carotene + 2 Reduced ferredoxin + H+ + Oxygen <=> beta-Cryptoxanthin + 2 Oxidized ferredoxin + H2O (R07558, EC 1.14.15.24). Catalysed by beta-carotene 3-hydroxylase: D1817_12170.
(4) beta-Cryptoxanthin => Zeaxanthin. beta-Cryptoxanthin + 2 Reduced ferredoxin + H+ + Oxygen <=> Zeaxanthin + 2 Oxidized ferredoxin + H2O (R07559, EC 1.14.15.24). Catalysed by beta-carotene 3-hydroxylase: D1817_12170.

[Further reactions]
  15-cis-Phytoene => all-trans-Phytofluene. 15-cis-Phytoene + Acceptor <=> all-trans-Phytofluene + Reduced acceptor (R09692, EC 1.3.99.28, 1.3.99.29, 1.3.99.31). Catalysed by phytoene desaturase: crtI (D1817_12160).
  all-trans-Phytofluene => all-trans-zeta-Carotene. all-trans-Phytofluene + Acceptor <=> all-trans-zeta-Carotene + Reduced acceptor (R04787, EC 1.3.99.28, 1.3.99.29, 1.3.99.31). Catalysed by phytoene desaturase: crtI.
  all-trans-zeta-Carotene => all-trans-Neurosporene. all-trans-zeta-Carotene + Reduced acceptor + Oxygen <=> all-trans-Neurosporene + 2 H2O + Acceptor (R04798, EC 1.3.99.26, 1.3.99.28, 1.3.99.31). Catalysed by phytoene desaturase: crtI.
  all-trans-Neurosporene => Lycopene. all-trans-Neurosporene + Reduced acceptor + Oxygen <=> Lycopene + Acceptor + 2 H2O (R04800, EC 1.3.99.26, 1.3.99.31). Catalysed by phytoene desaturase: crtI.
  alpha-Carotene => Zeinoxanthin. alpha-Carotene + 2 Reduced ferredoxin + H+ + Oxygen <=> Zeinoxanthin + 2 Oxidized ferredoxin + H2O (R07530, EC 1.14.15.24). Catalysed by beta-carotene 3-hydroxylase: D1817_12170.
  Canthaxanthin => Phoenicoxanthin. Canthaxanthin + 2 Reduced ferredoxin + H+ + Oxygen <=> Phoenicoxanthin + 2 Oxidized ferredoxin + H2O (R07568, EC 1.14.15.24). Catalysed by beta-carotene 3-hydroxylase: D1817_12170.
  Phoenicoxanthin => Astaxanthin. Phoenicoxanthin + 2 Reduced ferredoxin + H+ + Oxygen <=> Astaxanthin + 2 Oxidized ferredoxin + H2O (R07572, EC 1.14.15.24). Catalysed by beta-carotene 3-hydroxylase: D1817_12170.
  alpha-Cryptoxanthin => Lutein. alpha-Cryptoxanthin + 2 Reduced ferredoxin + H+ + Oxygen <=> Lutein + 2 Oxidized ferredoxin + H2O (R07851, EC 1.14.15.24). Catalysed by beta-carotene 3-hydroxylase: D1817_12170.
  Echinenone => 3'-Hydroxyechinenone. Echinenone + 2 Reduced ferredoxin + H+ + Oxygen <=> 3'-Hydroxyechinenone + 2 Oxidized ferredoxin + H2O (R07561, EC 1.14.15.24). Catalysed by beta-carotene 3-hydroxylase: D1817_12170.
  3'-Hydroxyechinenone => Adonixanthin. 3'-Hydroxyechinenone + 2 Reduced ferredoxin + H+ + Oxygen <=> Adonixanthin + 2 Oxidized ferredoxin + H2O (R07569, EC 1.14.15.24). Catalysed by beta-carotene 3-hydroxylase: D1817_12170.
  Echinenone => 3-Hydroxyechinenone. Echinenone + 2 Reduced ferredoxin + H+ + Oxygen <=> 3-Hydroxyechinenone + 2 Oxidized ferredoxin + H2O (R07562, EC 1.14.15.24). Catalysed by beta-carotene 3-hydroxylase: D1817_12170.
  3-Hydroxyechinenone => Adonixanthin. 3-Hydroxyechinenone + 2 Reduced ferredoxin + H+ + Oxygen <=> Adonixanthin + 2 Oxidized ferredoxin + H2O (R07570, EC 1.14.15.24). Catalysed by beta-carotene 3-hydroxylase: D1817_12170.
